A KEGG organism pathway
Organism: Hahella sp. KA22 (Prokaryotes > Bacteria > other Gammaproteobacteria > Hahella)
Projected from a reference pathway through KEGG orthologs, so not all of it need apply to this organism.
Only part of this genome's gene assignments is listed here.

## Genes
* rpoB (ENC22_26865): DNA-directed RNA polymerase subunit beta [K03043; EC 2.7.7.6]
* rpoC (ENC22_26860): DNA-directed RNA polymerase subunit beta' [K03046; EC 2.7.7.6]

This pathway is RNA polymerase - Hahella sp. KA22.
KEGG pathway hahe03020
Class: Genetic Information Processing > Transcription
